Organism: Coffea canephora
Source: MapMan bin assignment (PLAZA 5.0)

Reduction-based strategy (4):
Cc02_g38390, Cc04_g11700, Cc02_g38380, Cc02_g36770

Iron (56):
Cc00_g13580, Cc00_g14460, Cc00_g18820, Cc00_g18830, Cc00_g18840, Cc00_g24080, Cc00_g33920, Cc01_g01440, Cc01_g02680, Cc01_g02690, Cc01_g04340, Cc01_g07250, Cc01_g10310, Cc02_g01090, Cc02_g06050, Cc02_g09840, Cc02_g09850, Cc02_g09860, Cc02_g09870, Cc02_g11750, Cc02_g12760, Cc02_g16520, Cc02_g19230, Cc02_g20420, Cc02_g27950,
Cc02_g34000, Cc02_g34020, Cc02_g34040, Cc02_g34070, Cc02_g34090, Cc02_g34100, Cc02_g35040, Cc02_g37180, Cc03_g05370, Cc03_g09250, Cc04_g07020, Cc04_g08440, Cc04_g16930, Cc05_g13180, Cc06_g00690, Cc06_g00890, Cc06_g13880, Cc06_g16970, Cc06_g19110, Cc07_g03280, Cc07_g12500, Cc07_g15720, Cc08_g16700, Cc09_g05220, Cc10_g01110,
Cc10_g08760, Cc10_g08770, Cc11_g00130, Cc11_g06660, Cc11_g06860, Cc11_g09850

Copper (12):
Cc07_g19190, Cc00_g29460, Cc06_g01980, Cc06_g19110, Cc03_g02580, Cc08_g01000, Cc04_g09670, Cc06_g02000, Cc06_g01990, Cc01_g13560, Cc02_g09880, Cc01_g13550

MapMan bin: Nutrient uptake > metal homeostasis
Identifier: 25.4
Parent bin: Nutrient uptake
Child terms with annotated genes: Nutrient uptake > metal homeostasis > reduction-based strategy uptake (4); Nutrient uptake > metal homeostasis > iron (56); Nutrient uptake > metal homeostasis > copper (12)
